Organism: Rhodococcus triatomae. Proteins placed by automatic annotation (unreviewed entries).

Member: phosphoenolpyruvate guanylyltransferase (EC 2.7.7.105). Genes: fbiD (SAMN05444695_10320, A0A1G8EPL6)
  phosphoenolpyruvate + GTP + H(+) = enolpyruvoyl-2-diphospho-5'-guanosine + diphosphate [RHEA:30519]

Pathway: coenzyme F420 biosynthesis (cofactor biosynthesis) in Rhodococcus triatomae.
